Pathway: Integrated stress response (ISR) signaling pathway - Propioniciclava coleopterorum
KEGG pathway prv04156
Organism: Propioniciclava coleopterorum (Prokaryotes > Bacteria > Actinomycetota > Propioniciclava)
Projected from a reference pathway through KEGG orthologs, so not all of it need apply to this organism.
Only part of this genome's gene assignments is listed here.
Class: Cellular Processes > Cell growth and death

[Genes]
dnaK (G7070_10865): molecular chaperone DnaK [K04043]
groL (G7070_02575): chaperonin GroEL [K04077; EC 5.6.1.7]
groL (G7070_04625): chaperonin GroEL [K04077; EC 5.6.1.7]
